Pyrimidine metabolism in Lactobacillus hominis DSM 23910 CRBIP 24 179 type strain CRBIP 24 179
Subsystem of EMBL GEMs Lactobacillus hominis DSM 23910 CRBIP 24 179 type strain CRBIP 24 179, a genome-scale metabolic model of Lactobacillus hominis DSM 23910 CRBIP 24 179 type strain CRBIP 24 179. It holds 3 reactions and 2 genes.
The model file names no subsystems; reactions are grouped by the subsystem or pathway that their identifiers have in BiGG, VMH, KEGG or MetaCyc, so a group may be only a fragment of its pathway.

1. DCMP deaminase, EC 3.5.4.12
   DCMP + H+ + H2O <=> DUMP + Ammonium  (cytosol)
   Genes: BN55_RS02215 [WP_008470030_1]

2. ITP:cytidine 5'-phosphotransferase, EC 2.7.1.48
   Cytidine + ITP => CMP + H+ + IDP  (cytosol)
   Genes: udk [WP_008471186_1]

3. Uridine kinase (ITP:Uridine), EC 2.7.1.48
   ITP + Uridine => H+ + IDP + UMP  (cytosol)
   Genes: udk [WP_008471186_1]

Genes: BN55_RS02215, udk